A KEGG organism pathway
Organism: Nanchangia anserum (Prokaryotes > Bacteria > Actinomycetota > Nanchangia)
The steps and any description are KEGG's general ones. This genome's genes are matched to them by orthology.

## Reaction sequence 1 (genes listed for only part of it)
1) Ascorbate => L-Ascorbate 6-phosphate. Reaction R07671. No gene is listed for this step.
2) L-Ascorbate 6-phosphate => 3-Dehydro-L-gulonate 6-phosphate. Reaction R07677. No gene is listed for this step.
3) 3-Dehydro-L-gulonate 6-phosphate => L-Xylulose 5-phosphate. 3-Dehydro-L-gulonate 6-phosphate + H+ <=> L-Xylulose 5-phosphate + CO2 (R07125, EC 4.1.1.85). Catalysed by 3-dehydro-L-gulonate-6-phosphate decarboxylase: H8R18_00290.
4) L-Xylulose 5-phosphate => L-Ribulose 5-phosphate. L-Ribulose 5-phosphate <=> L-Xylulose 5-phosphate (R03244, EC 5.1.3.22). Catalysed by L-ribulose-5-phosphate 3-epimerase: H8R18_00295.
5) L-Ribulose 5-phosphate <=> D-Xylulose 5-phosphate (R05850, EC 5.1.3.4). Catalysed by L-ribulose-5-phosphate 4-epimerase: H8R18_00300, H8R18_01085.

Name of this pathway: Ascorbate and aldarate metabolism - Nanchangia anserum
KEGG pathway wik00053
Class: Metabolism > Carbohydrate metabolism
